A KEGG organism pathway
Organism: Rhinopithecus roxellana (golden snub-nosed monkey) (Eukaryotes > Animals > Mammals > Primates)
Projected from a reference pathway through KEGG orthologs, so not all of it need apply to this organism.

[Interactions and regulation (reference wiring, genes placed by orthology)]
PTCH1/PTCH2 inhibits SMO.
GPR161 activates 3',5'-Cyclic AMP.
3',5'-Cyclic AMP activates PRKACG/PRKACB/104661051 [PKA].
PRKACG/PRKACB/104661051 [PKA] binds CSNK1A1L group (CSNK1A1L, CSNK1A1, CSNK1G1, CSNK1G3, CSNK1G2, CSNK1D, 104682535 [CSNK1E]) and GSK3B.
PRKACG/PRKACB/104661051 [PKA] activates GLI1/GLI2/GLI3 by phosphorylation.
GLI1/GLI2/GLI3 binds SUFU and KIF7.
IHH/DHH/SHH binds DISP1.
HHATL inhibits HHAT.
IQCE binds the complex of EFCAB7 + EVC/EVC2.
The complex of ARRB2/ARRB1 + KIF3A activates GLI1/GLI2/GLI3.
KIF3A binds ARRB2/ARRB1.
ARRB2/ARRB1 binds GPR161.
HHIP inhibits IHH/DHH/SHH.
IHH/DHH/SHH activates PTCH1/PTCH2 and GAS1 group (GAS1, LRP2, BOC, CDON).
PTCH1/PTCH2 binds GAS1 group.
MEGF8 inhibits SMO.
MGRN1 inhibits SMO.
MOSMO inhibits SMO.
EVC/EVC2 binds SMO.
SMO inhibits PRKACG/PRKACB/104661051 [PKA].
SMO binds ARRB2/ARRB1.
GRK2/GRK3 binds CSNK1A1L group.
GRK2/GRK3 activates SMO.
CSNK1A1L group activates SMO by phosphorylation.
GLI1/GLI2/GLI3 represses expression of GLI1/GLI2/GLI3, PTCH1/PTCH2, HHIP, CCND1/CCND2 and BCL2.
CUL1 binds BTRC/FBXW11.
The complex of CUL1 + BTRC/FBXW11 ubiquitinates GLI1/GLI2/GLI3.
SMURF1/SMURF2 ubiquitinates PTCH1/PTCH2.
The complex of CUL3 + SPOP/SPOPL ubiquitinates SUFU.
CUL3 binds SPOP/SPOPL.
The complex of SPOP/SPOPL + CUL3 ubiquitinates GLI1/GLI2/GLI3.
GLI1/GLI2/GLI3 induces expression of GLI1/GLI2/GLI3, PTCH1/PTCH2, HHIP, CCND1/CCND2 and BCL2.

[Genes]
CDON (104653947): LOW QUALITY PROTEIN: cell adhesion molecule-related/down-regulated by oncogenes [K20033]
MGRN1 (104654682): E3 ubiquitin-protein ligase MGRN1 isoform X2 [K10604; EC 2.3.2.27]
CSNK1D (104654988): casein kinase I isoform X1 [K08959; EC 2.7.11.1]
LRP2 (104655037): low-density lipoprotein receptor-related protein 2 [K06233]
CSNK1G1 (104655921): casein kinase I isoform X2 [K08958; EC 2.7.11.1]
CUL3 (104656429): cullin-3 isoform X1 [K03869]
BTRC (104656496): F-box/WD repeat-containing protein 1A isoform X1 [K03362]
SUFU (104656524): suppressor of fused homolog isoform X1 [K06229]
MEGF8 (104658713): multiple epidermal growth factor-like domains protein 8 isoform X2 [K23664]
CCND2 (104658979): G1/S-specific cyclin-D2 [K10151]
KIF3A (104659833): kinesin-like protein KIF3A isoform X8 [K10394]
SPOP (104659844): speckle-type POZ protein [K10523]
IHH (104660042): indian hedgehog protein [K11989]
BOC (104660621): brother of CDO isoform X2 [K20020]
104661051: LOW QUALITY PROTEIN: cAMP-dependent protein kinase catalytic subunit alpha [K04345; EC 2.7.11.11]
DISP1 (104661933): protein dispatched homolog 1 [K24680]
PRKACG (104662061): cAMP-dependent protein kinase catalytic subunit gamma isoform X1 [K04345; EC 2.7.11.11]
ARRB2 (104663095): beta-arrestin-2 isoform X4 [K04439]
GLI3 (104663129): transcriptional activator GLI3 [K06230]
GRK2 (104664749): beta-adrenergic receptor kinase 1 isoform X1 [K00910; EC 2.7.11.15]
IQCE (104664962): IQ domain-containing protein E isoform X3 [K24677]
ARRB1 (104665104): beta-arrestin-1 isoform X1 [K04439]
CSNK1G3 (104665596): casein kinase I isoform X1 [K08958; EC 2.7.11.1]
SHH (104666156): LOW QUALITY PROTEIN: sonic hedgehog protein [K11988]
CUL1 (104667014): cullin-1 [K03347]
EVC2 (104667565): limbin isoform X1 [K19608]
EVC (104667569): ellis-van Creveld syndrome protein isoform X1 [K19605]
EFCAB7 (104668066): EF-hand calcium-binding domain-containing protein 7 [K23852]
GPR161 (104668970): G-protein coupled receptor 161 isoform X2 [K08439]
PTCH1 (104669119): protein patched homolog 1 isoform X1 [K06225]
HHIP (104669226): hedgehog-interacting protein isoform X1 [K06231]
FBXW11 (104670124): F-box/WD repeat-containing protein 11 isoform X2 [K03362]
HHATL (104670950): protein-cysteine N-palmitoyltransferase HHAT-like protein isoform X1 [K24679]
CSNK1G2 (104671446): casein kinase I isoform X1 [K08958; EC 2.7.11.1]
GRK3 (104671949): beta-adrenergic receptor kinase 2 isoform X1 [K00910; EC 2.7.11.15]
SMURF1 (104672074): E3 ubiquitin-protein ligase SMURF1 isoform X1 [K04678; EC 2.3.2.26]
GLI2 (104672610): zinc finger protein GLI2 [K16798]
KIF7 (104674349): kinesin-like protein KIF7 isoform X2 [K18806]
SMO (104674447): smoothened homolog isoform X1 [K06226]
SMURF2 (104675498): E3 ubiquitin-protein ligase SMURF2 isoform X1 [K04678; EC 2.3.2.26]
SPOPL (104676714): speckle-type POZ protein-like isoform X1 [K10523]
CCND1 (104677168): G1/S-specific cyclin-D1 [K04503]
PRKACB (104677489): cAMP-dependent protein kinase catalytic subunit beta isoform X1 [K04345; EC 2.7.11.11]
CSNK1A1L (104677933): casein kinase I [K08957; EC 2.7.11.1]
PTCH2 (104678257): protein patched homolog 2 [K11101]
SCUBE2 (104679310): signal peptide, CUB and EGF-like domain-containing protein 2 isoform X1 [K24706]
HHAT (104679543): protein-cysteine N-palmitoyltransferase HHAT isoform X1 [K24678; EC 2.3.1.-]
DHH (104679724): desert hedgehog protein [K11990]
CSNK1A1 (104680771): casein kinase I isoform X1 [K08957; EC 2.7.11.1]
GSK3B (104680990): glycogen synthase kinase-3 beta isoform X1 [K03083; EC 2.7.11.26]
MOSMO (104682106): modulator of smoothened protein [K23663]
BCL2 (104682248): apoptosis regulator Bcl-2 isoform X1 [K02161]
GLI1 (104682362): zinc finger protein GLI1 [K16797]
104682535: casein kinase I isoform X1 [K08960; EC 2.7.11.1]
GAS1 (115894030): growth arrest-specific protein 1 [K06232]

[Compounds on the reference map, across all species]
3',5'-Cyclic AMP

Name of this pathway: Hedgehog signaling pathway - Rhinopithecus roxellana (golden snub-nosed monkey)
KEGG pathway rro04340
Class: Environmental Information Processing > Signal transduction

The Hedgehog (Hh) signaling pathway has numerous roles in the control of cell proliferation, tissue patterning, stem cell maintenance and development. The primary cilium is an important center for transduction of the Hedgehog signal in vertebrates. In Hh's absence, the Ptch receptor localizes to the cilium, where it inhibits Smo activation. Gli proteins are phosphorylated by PKA, CKI and GSK3B and partially degraded into truncated Gli repressor form (GliR) that suppresses Hh target gene transcription in the nucleus. In Hh's presence, Ptch disappears from the cilium, and activated Smo contributes to the translocation of the protein complex Gli, Sufu, Kif7 to ciliary tip, where Gli dissociates from the negative regulator Sufu. The production of Gli activator form (GliA) occurs and the increased nuclear accumulation of GliA results in activation transcription of Hh target genes.

[Related pathways]
Ubiquitin mediated proteolysis
